1,4-dihydroxy-2-naphthoate biosynthesis in Erwinia typographi

Class: Quinol/quinone metabolism. Proteins placed by automatic annotation (unreviewed entries).

Sub-pathway: 1,4-dihydroxy-2-naphthoate from chorismate
Step 1 of 7: isochorismate synthase (EC 5.4.4.2). Genes: menF (NG99_15560, A0A0A3Z2B9)
  chorismate = isochorismate [RHEA:18985]
Step 2 of 7: 2-succinyl-5-enolpyruvyl-6-hydroxy-3-cyclohexene-1-carboxylic-acid synthase (EC 2.2.1.9). Genes: menD (NG99_15555, A0A0A3YYS8)
  isochorismate + 2-oxoglutarate + H(+) = 5-enolpyruvoyl-6-hydroxy-2-succinyl-cyclohex-3-ene-1-carboxylate + CO2 [RHEA:25593]
Step 3 of 7: 2-succinyl-6-hydroxy-2,4-cyclohexadiene-1-carboxylate synthase (EC 4.2.99.20). Genes: menH (NG99_15550, A0A0A3Z1Y9)
  5-enolpyruvoyl-6-hydroxy-2-succinyl-cyclohex-3-ene-1-carboxylate = (1R,6R)-6-hydroxy-2-succinyl-cyclohexa-2,4-diene-1-carboxylate + pyruvate [RHEA:25597]
Step 4 of 7: o-succinylbenzoate synthase (EC 4.2.1.113). Genes: menC (NG99_15540, A0A0A3YY40)
  (1R,6R)-6-hydroxy-2-succinyl-cyclohexa-2,4-diene-1-carboxylate = 2-succinylbenzoate + H2O [RHEA:10196]
Step 6 of 7: 1,4-dihydroxy-2-naphthoyl-CoA synthase (EC 4.1.3.36). Genes: menB (NG99_15545, A0A0A4A1F4)
  2-succinylbenzoyl-CoA + H(+) = 1,4-dihydroxy-2-naphthoyl-CoA + H2O [RHEA:26562]
